Organism: Rhodobiaceae bacterium SMS8, genome GCA_003330885.1 (Alphaproteobacteria); 11 of 14 orthologous groups of one pathway present.

- GlnS, Glutamyl-tRNA synthetase (COG0008; EC 6.1.1.17): RHODOSMS8_00618 (AWZ00172.1, 448 aa), RHODOSMS8_00894 (AWZ00444.1, 428 aa), RHODOSMS8_02638 (AWZ02153.1, 302 aa)
- HemB, Delta-aminolevulinic acid dehydratase (porphobilinogen synthase) (COG0113; EC 4.2.1.24): RHODOSMS8_01240 (AWZ00782.1, 331 aa)
- HemC, Porphobilinogen deaminase (COG0181; EC 2.5.1.61): RHODOSMS8_02992 (AWZ02503.1, 307 aa)
- HemD, Uroporphyrinogen-III synthase (COG1587; EC 4.2.1.75): RHODOSMS8_02991 (AWZ02502.1, 243 aa)
- HemE, Uroporphyrinogen-III decarboxylase (COG0407; EC 4.1.1.37): RHODOSMS8_03115 (AWZ02625.1, 345 aa)
- HemF, Coproporphyrinogen III oxidase, oxygen-dependent (COG0408; EC 1.3.3.3): RHODOSMS8_02065 (AWZ01595.1, 290 aa)
- HemN, Coproporphyrinogen III oxidase, SAM-dependent (COG0635; EC 1.3.98.3): RHODOSMS8_02064 (AWZ01594.1, 441 aa), RHODOSMS8_03171 (AWZ02681.1, 382 aa)
- FldA, Protoporphyrinogen IX dehydrogenase (menaquionone) (COG0716; EC 1.3.5.3): RHODOSMS8_02949 (AWZ02463.1, 164 aa)
- HemJ, Protoporphyrinogen oxidase HemJ (COG1981; EC 1.3.99.-): RHODOSMS8_03113 (AWZ02623.1, 149 aa)
- HemH, Protoheme ferro-lyase (ferrochelatase) (COG0276; EC 4.99.1.1): RHODOSMS8_03114 (AWZ02624.1, 353 aa)
- CysG2, Siroheme synthase (precorrin-2 oxidase/ferrochelatase domain) (COG1648; EC 1.3.1.76): RHODOSMS8_01379 (AWZ00919.1, 185 aa)
Not found in this genome: HemA (COG0373), HemL (COG0001), HemY (COG1232)

Pathway or system: Heme biosynthesis.
